AGORA2 Bacillus pseudomycoides 219298: Nucleotide interconversion
Organism: Bacillus pseudomycoides 219298
62 reactions and 42 genes.

1. 2,3-Cyclic UMP 3-nucleotidohydrolase (23PDE2), EC 3.1.4.16
   2,3-cyclic UMP(1-) + H2O → 3-UMP(2-) + H+  (cytosol)
   Genes: Bacillus_pseudomycoides_219298__.RAST.CDS.699 or Bacillus_pseudomycoides_219298__.RAST.CDS.821 or Bacillus_pseudomycoides_219298__.RAST.CDS.1290

2. 2,3-Cyclic CMP 3-nucleotidohydrolase (23PDE4), EC 3.1.4.16
   2,3-Cyclic CMP + H2O → 3-cmp + H+  (cytosol)
   Genes: Bacillus_pseudomycoides_219298__.RAST.CDS.1290 or Bacillus_pseudomycoides_219298__.RAST.CDS.821 or Bacillus_pseudomycoides_219298__.RAST.CDS.699

3. 2,3-Cyclic AMP 3-nucleotidohydrolase (23PDE7), EC 3.1.4.16
   2,3-Cyclic AMP + H2O → 3-AMP(2-) + H+  (cytosol)
   Genes: Bacillus_pseudomycoides_219298__.RAST.CDS.699 or Bacillus_pseudomycoides_219298__.RAST.CDS.821 or Bacillus_pseudomycoides_219298__.RAST.CDS.1290

4. 2,3-Cyclic GMP 3-nucleotidohydrolase (23PDE9), EC 3.1.4.16
   2,3-Cyclic GMP + H2O → 3-GMP + H+  (cytosol)
   Genes: Bacillus_pseudomycoides_219298__.RAST.CDS.699 or Bacillus_pseudomycoides_219298__.RAST.CDS.821 or Bacillus_pseudomycoides_219298__.RAST.CDS.1290

5. Adenylate Kinase (ADK1), EC 2.7.4.3
   AMP + ATP ⇌ 2 ADP  (cytosol)
   Genes: Bacillus_pseudomycoides_219298__.RAST.CDS.2806

6. Adenylate Cyclase (ADNCYC), EC 4.6.1.1
   ATP → 3,5-cyclic AMP(1-) + Diphosphate  (cytosol)
   Genes: Bacillus_pseudomycoides_219298__.RAST.CDS.3857 or Bacillus_pseudomycoides_219298__.RAST.CDS.3857

7. ADPribose Diphosphatase (ADPRDP), EC 3.6.1.13
   ADPribose + H2O → AMP + 2 H+ + alpha-D-Ribose 5-phosphate  (cytosol)
   Genes: Bacillus_pseudomycoides_219298__.RAST.CDS.1257

8. 3, 5-Bisphosphate Nucleotidase (BPNT), EC 3.1.3.7, 3.1.3.97
   H2O + adenosine 3,5-bismonophosphate(4-) → AMP + phosphate  (cytosol)

9. ATPcytidine 5-Phosphotransferase (CYTDK1), EC 2.7.1.213, 2.7.1.48
   ATP + Cytidine → ADP + CMP + H+  (cytosol)
   Genes: Bacillus_pseudomycoides_219298__.RAST.CDS.1551 or (Bacillus_pseudomycoides_219298__.RAST.CDS.79 or Bacillus_pseudomycoides_219298__.RAST.CDS.4401)

10. cytidine kinase (GTP) (CYTDK2), EC 2.7.1.213, 2.7.1.48
   Cytidine + GTP → CMP + GDP + H+  (cytosol)
   Genes: Bacillus_pseudomycoides_219298__.RAST.CDS.1551 or (Bacillus_pseudomycoides_219298__.RAST.CDS.4401 or Bacillus_pseudomycoides_219298__.RAST.CDS.79)

11. Cytidylate Kinase (CMP) (CYTK1), EC 2.7.4.14, 2.7.4.25
   ATP + CMP ⇌ ADP + CDP  (cytosol)
   Genes: Bacillus_pseudomycoides_219298__.RAST.CDS.4207

12. Nucleoside-Diphosphate Kinase (ATP:CDP) (NDPK3), EC 2.7.4.6
   ATP + CDP ⇌ ADP + CTP  (cytosol)
   Genes: Bacillus_pseudomycoides_219298__.RAST.CDS.4228

13. ribonucleoside-triphosphate reductase (CTP) (RNTR3), EC 1.17.4.2
   CTP + Reduced thioredoxin → dCTP + H2O + Oxidized thioredoxin  (cytosol)
   Genes: Bacillus_pseudomycoides_219298__.RAST.CDS.620

14. Nucleoside-Diphosphate Kinase (ATP:dCDP) (NDPK7), EC 2.7.4.6
   ATP + dCDP ⇌ ADP + dCTP  (cytosol)
   Genes: Bacillus_pseudomycoides_219298__.RAST.CDS.4228

15. Ribonucleoside-Diphosphate Reductase (CDP) (RNDR3), EC 1.17.4.1
   CDP + Reduced thioredoxin → dCDP + H2O + Oxidized thioredoxin  (cytosol)
   Genes: Bacillus_pseudomycoides_219298__.RAST.CDS.4045 and (Bacillus_pseudomycoides_219298__.RAST.CDS.4046 or Bacillus_pseudomycoides_219298__.RAST.CDS.4048) and Bacillus_pseudomycoides_219298__.RAST.CDS.4049

16. Cytidylate Kinase (dCMP) (CYTK2), EC 2.7.4.13, 2.7.4.14, 2.7.4.25
   ATP + dCMP ⇌ ADP + dCDP  (cytosol)
   Genes: Bacillus_pseudomycoides_219298__.RAST.CDS.4207

17. Deoxyuridine Kinase (ATP:Deoxyuridine) (DURIK1), EC 2.7.1.145, 2.7.1.21
   ATP + Deoxyuridine → ADP + dUMP + H+  (cytosol)
   Genes: Bacillus_pseudomycoides_219298__.RAST.CDS.2517

18. Thymidylate Synthase (TMDS), EC 2.1.1.45
   dUMP + 5,10-Methylenetetrahydrofolate → 7,8-Dihydrofolate + dTMP  (cytosol)
   Genes: Bacillus_pseudomycoides_219298__.RAST.CDS.4901

19. DTMP Kinase (DTMPK), EC 2.7.4.12, 2.7.4.13, 2.7.4.9
   ATP + dTMP → ADP + dTDP  (cytosol)
   Genes: Bacillus_pseudomycoides_219298__.RAST.CDS.2702

20. Nucleoside-Diphosphate Kinase (ATP:dTDP) (NDPK4), EC 2.7.4.6
   ATP + dTDP ⇌ ADP + dTTP  (cytosol)
   Genes: Bacillus_pseudomycoides_219298__.RAST.CDS.4228

21. Deoxyuridine Phosphorylase (DURIPP), EC 2.4.2.1, 2.4.2.2, 2.4.2.3, 2.4.2.4
   Deoxyuridine + phosphate ⇌ 2-Deoxy-D-ribose 1-phosphate + uracil  (cytosol)
   Genes: (Bacillus_pseudomycoides_219298__.RAST.CDS.2093 or Bacillus_pseudomycoides_219298__.RAST.CDS.1249 or Bacillus_pseudomycoides_219298__.RAST.CDS.4172) or (Bacillus_pseudomycoides_219298__.RAST.CDS.1248 or Bacillus_pseudomycoides_219298__.RAST.CDS.4522)

22. Guanylate Kinase (GMP:ATP) (GK1), EC 2.7.4.8
   ATP + GMP ⇌ ADP + GDP  (cytosol)
   Genes: Bacillus_pseudomycoides_219298__.RAST.CDS.1017

23. GMP Reductase (GMPR), EC 1.7.1.7
   GMP + 2 H+ + NADPH → IMP + NADP+ + Ammonium  (cytosol)
   Genes: Bacillus_pseudomycoides_219298__.RAST.CDS.2644

24. Adenylosuccinate Synthase (ADSS), EC 6.3.4.4
   L-aspartate + GTP + IMP → N6-(1,2-Dicarboxyethyl)-AMP + GDP + 2 H+ + phosphate  (cytosol)
   Genes: Bacillus_pseudomycoides_219298__.RAST.CDS.2654

25. IMP Dehydrogenase (IMPD), EC 1.1.1.205
   H2O + IMP + NAD+ → H+ + NADH + Xanthosine 5-phosphate  (cytosol)
   Genes: Bacillus_pseudomycoides_219298__.RAST.CDS.2684

26. 5-Nucleotidase (XMP) (NTD10), EC 3.1.3.5
   H2O + Xanthosine 5-phosphate → phosphate + xanthosine  (cytosol)
   Genes: Bacillus_pseudomycoides_219298__.RAST.CDS.1264 or Bacillus_pseudomycoides_219298__.RAST.CDS.4150

27. Purine-Nucleoside Phosphorylase (Xanthosine) (PUNP7), EC 2.4.2.-, 2.4.2.1
   phosphate + xanthosine ⇌ alpha-D-Ribose 1-phosphate + Xanthine  (cytosol)
   Genes: Bacillus_pseudomycoides_219298__.RAST.CDS.1249 or Bacillus_pseudomycoides_219298__.RAST.CDS.4172 or Bacillus_pseudomycoides_219298__.RAST.CDS.2093

28. Purine-Nucleoside Phosphorylase (Adenosine) (PUNP1), EC 2.4.2.1
   Adenosine + phosphate ⇌ Adenine + alpha-D-Ribose 1-phosphate  (cytosol)
   Genes: Bacillus_pseudomycoides_219298__.RAST.CDS.2093 or Bacillus_pseudomycoides_219298__.RAST.CDS.4172 or Bacillus_pseudomycoides_219298__.RAST.CDS.1249

29. Xanthosine hydrolase (XTSNH), EC 3.2.2.8
   H2O + xanthosine → D-ribose + Xanthine  (cytosol)
   Genes: Bacillus_pseudomycoides_219298__.RAST.CDS.575 or Bacillus_pseudomycoides_219298__.RAST.CDS.5295 or Bacillus_pseudomycoides_219298__.RAST.CDS.5494

30. Inosine hydrolase (INSH), EC 3.2.2.8
   H2O + Inosine → Hypoxanthine + D-ribose  (cytosol)
   Genes: Bacillus_pseudomycoides_219298__.RAST.CDS.5295 or Bacillus_pseudomycoides_219298__.RAST.CDS.575 or Bacillus_pseudomycoides_219298__.RAST.CDS.5494

31. hypoxanthine dehydrogenase (HXAND), EC 1.17.1.4
   H2O + Hypoxanthine + NAD+ → H+ + NADH + Xanthine  (cytosol)
   Genes: Bacillus_pseudomycoides_219298__.RAST.CDS.4524 or Bacillus_pseudomycoides_219298__.RAST.CDS.4525 or Bacillus_pseudomycoides_219298__.RAST.CDS.4526

32. Nucleoside-Diphosphate Kinase (ATP:GDP) (NDPK1), EC 2.7.4.6
   ATP + GDP ⇌ ADP + GTP  (cytosol)
   Genes: Bacillus_pseudomycoides_219298__.RAST.CDS.4228

33. Nucleoside-Diphosphate Kinase (ATP:UDP) (NDPK2), EC 2.7.4.6
   ATP + UDP ⇌ ADP + UTP  (cytosol)
   Genes: Bacillus_pseudomycoides_219298__.RAST.CDS.4228

34. CTP Synthase (NH3) (CTPS1), EC 6.3.4.2
   ATP + Ammonium + UTP → ADP + CTP + 2 H+ + phosphate  (cytosol)
   Genes: Bacillus_pseudomycoides_219298__.RAST.CDS.2525

35. UTPcytidine 5-phosphotransferase (CYTDK4), EC 2.7.1.48
   Cytidine + UTP → CMP + H+ + UDP  (cytosol)
   Genes: Bacillus_pseudomycoides_219298__.RAST.CDS.1551 or (Bacillus_pseudomycoides_219298__.RAST.CDS.4401 or Bacillus_pseudomycoides_219298__.RAST.CDS.79)

36. ribonucleoside-triphosphate reductase (UTP) (RNTR4), EC 1.17.4.2
   Reduced thioredoxin + UTP → dUTP + H2O + Oxidized thioredoxin  (cytosol)
   Genes: Bacillus_pseudomycoides_219298__.RAST.CDS.620

37. Nucleoside-Diphosphate Kinase (ATP:dUDP) (NDPK6), EC 2.7.4.6
   ATP + dUDP ⇌ ADP + dUTP  (cytosol)
   Genes: Bacillus_pseudomycoides_219298__.RAST.CDS.4228

38. 5-Nucleotidase (AMP) (NTD7), EC 3.1.3.5
   AMP + H2O → Adenosine + phosphate  (cytosol)
   Genes: Bacillus_pseudomycoides_219298__.RAST.CDS.1264 or Bacillus_pseudomycoides_219298__.RAST.CDS.4150

39. 5-Nucleotidase (GMP) (NTD9), EC 3.1.3.5
   GMP + H2O → Guanosine + phosphate  (cytosol)
   Genes: Bacillus_pseudomycoides_219298__.RAST.CDS.4150 or Bacillus_pseudomycoides_219298__.RAST.CDS.1264

40. Guanosine ribohydrolase (GNNUC), EC 3.2.2.1
   Guanosine + H2O → Guanine + D-ribose  (cytosol)
   Genes: Bacillus_pseudomycoides_219298__.RAST.CDS.575 or Bacillus_pseudomycoides_219298__.RAST.CDS.5295 or Bacillus_pseudomycoides_219298__.RAST.CDS.5494

41. Ribonucleoside-Diphosphate Reductase (ADP) (RNDR1), EC 1.17.4.1
   ADP + Reduced thioredoxin → dADP + H2O + Oxidized thioredoxin  (cytosol)
   Genes: (Bacillus_pseudomycoides_219298__.RAST.CDS.4046 or Bacillus_pseudomycoides_219298__.RAST.CDS.4048) and Bacillus_pseudomycoides_219298__.RAST.CDS.4049 and Bacillus_pseudomycoides_219298__.RAST.CDS.4045

42. guanylate kinase (GMPdATP) (GK2), EC 2.7.4.8
   dATP + GMP ⇌ dADP + GDP  (cytosol)
   Genes: Bacillus_pseudomycoides_219298__.RAST.CDS.1017

43. Nucleoside-Diphosphate Kinase (ATP:dADP) (NDPK8), EC 2.7.4.6
   ATP + dADP ⇌ ADP + dATP  (cytosol)
   Genes: Bacillus_pseudomycoides_219298__.RAST.CDS.4228

44. ATP:AMP Phosphotransferase Ec:2.7.4.11 (r0345)
   ATP + dAMP(2-) ⇌ ADP + dADP  (cytosol)
   Genes: Bacillus_pseudomycoides_219298__.RAST.CDS.2806

45. Ribonucleoside-Diphosphate Reductase (GDP) (RNDR2), EC 1.17.4.1
   GDP + Reduced thioredoxin → dGDP + H2O + Oxidized thioredoxin  (cytosol)
   Genes: Bacillus_pseudomycoides_219298__.RAST.CDS.4045 and Bacillus_pseudomycoides_219298__.RAST.CDS.4049 and (Bacillus_pseudomycoides_219298__.RAST.CDS.4046 or Bacillus_pseudomycoides_219298__.RAST.CDS.4048)

46. Deoxyguanylate Kinase (dGMP:ATP) (DGK1), EC 2.7.4.12, 2.7.4.13, 2.7.4.8
   ATP + dGMP ⇌ ADP + dGDP  (cytosol)
   Genes: Bacillus_pseudomycoides_219298__.RAST.CDS.1017

47. Nucleoside-Diphosphate Kinase (ATP:dGDP) (NDPK5), EC 2.7.4.6
   ATP + dGDP ⇌ ADP + dGTP  (cytosol)
   Genes: Bacillus_pseudomycoides_219298__.RAST.CDS.4228

48. Nucleoside triphosphate tripolyhydrolase (NTPTP1), EC 3.1.5.1
   dGTP + H2O → Deoxyguanosine + triphosphate(5-)  (cytosol)
   Genes: Bacillus_pseudomycoides_219298__.RAST.CDS.5445

49. ATP:Deoxyguanosine 5-Phosphotransferase (r0456), EC 2.7.1.113
   ATP + Deoxyguanosine → ADP + dGMP + H+  (cytosol)
   Genes: (Bacillus_pseudomycoides_219298__.RAST.CDS.2691 or Bacillus_pseudomycoides_219298__.RAST.CDS.2690) and (Bacillus_pseudomycoides_219298__.RAST.CDS.2690 or Bacillus_pseudomycoides_219298__.RAST.CDS.2691)

50. 5-Nucleotidase (dGMP) (NTD8), EC 3.1.3.5, 3.1.3.89
   dGMP + H2O → Deoxyguanosine + phosphate  (cytosol)
   Genes: Bacillus_pseudomycoides_219298__.RAST.CDS.4150 or Bacillus_pseudomycoides_219298__.RAST.CDS.1264

51. adenylate kinase (Inorganic triphosphate) (ADK2), EC 2.7.4.3
   AMP + triphosphate(5-) ⇌ ADP + Diphosphate  (cytosol)
   Genes: Bacillus_pseudomycoides_219298__.RAST.CDS.2806

52. Ribonucleoside-Diphosphate Reductase (UDP) (RNDR4), EC 1.17.4.1
   Reduced thioredoxin + UDP → dUDP + H2O + Oxidized thioredoxin  (cytosol)
   Genes: Bacillus_pseudomycoides_219298__.RAST.CDS.4049 and (Bacillus_pseudomycoides_219298__.RAST.CDS.4048 or Bacillus_pseudomycoides_219298__.RAST.CDS.4046) and Bacillus_pseudomycoides_219298__.RAST.CDS.4045

53. ribonucleoside-triphosphate reductase (ATP) (RNTR1), EC 1.17.4.2
   ATP + Reduced thioredoxin → dATP + H2O + Oxidized thioredoxin  (cytosol)
   Genes: Bacillus_pseudomycoides_219298__.RAST.CDS.620

54. ribonucleoside-triphosphate reductase (GTP) (RNTR2), EC 1.17.4.2
   GTP + Reduced thioredoxin → dGTP + H2O + Oxidized thioredoxin  (cytosol)
   Genes: Bacillus_pseudomycoides_219298__.RAST.CDS.620

55. Sulfate Adenylyltransferase (SADT), EC 2.7.7.4
   ATP + H+ + sulfate → 5-adenylyl sulfate(2-) + Diphosphate  (cytosol)
   Genes: Bacillus_pseudomycoides_219298__.RAST.CDS.4130

56. Adenylyl-Sulfate Kinase (ADSK), EC 2.7.1.25
   5-adenylyl sulfate(2-) + ATP → ADP + H+ + Phosphoadenosine phosphosulfate  (cytosol)
   Genes: Bacillus_pseudomycoides_219298__.RAST.CDS.4131

57. Thymidine Kinase (ATP:Thymidine) (TMDK1), EC 2.7.1.145, 2.7.1.21
   ATP + Thymidine → ADP + dTMP + H+  (cytosol)
   Genes: Bacillus_pseudomycoides_219298__.RAST.CDS.2517

58. uridylate kinase (UMP) (URIDK1), EC 2.7.4.22
   ATP + UMP → ADP + UDP  (cytosol)

59. ITPcytidine 5-phosphotransferase (CYTDK3), EC 2.7.4.14
   Cytidine + ITP(3-) → CMP + H+ + IDP(3-)  (cytosol)
   Genes: Bacillus_pseudomycoides_219298__.RAST.CDS.4207

60. Nucleoside-Diphosphate Kinase (ATP:IDP) (NDPK9), EC 2.7.4.6
   ATP + IDP(3-) ⇌ ADP + ITP(3-)  (cytosol)
   Genes: Bacillus_pseudomycoides_219298__.RAST.CDS.4228

61. Deoxyadenosine Kinase (DADNK), EC 2.7.1.145, 2.7.1.74, 2.7.1.76
   ATP + 2-deoxyadenosine → ADP + dAMP(2-) + H+  (cytosol)
   Genes: (Bacillus_pseudomycoides_219298__.RAST.CDS.2691 or Bacillus_pseudomycoides_219298__.RAST.CDS.2690) and (Bacillus_pseudomycoides_219298__.RAST.CDS.2690 or Bacillus_pseudomycoides_219298__.RAST.CDS.2691)

62. 5-Nucleotidase (dAMP) (NTD6), EC 3.1.3.5, 3.1.3.89
   dAMP(2-) + H2O → 2-deoxyadenosine + phosphate  (cytosol)
   Genes: Bacillus_pseudomycoides_219298__.RAST.CDS.1264 or Bacillus_pseudomycoides_219298__.RAST.CDS.4150